Glycogen metabolism in Chytriomyces confervae

Class: Glycan biosynthesis. Proteins placed by automatic annotation (unreviewed entries).

Other members. Genes: CcCBS67573_g07504 (A0A507EVS5), CcCBS67573_g03209 (A0A507FIL2)
